2-deoxy-D-ribose 1-phosphate degradation in Algoriphagus machipongonensis

Class: Carbohydrate degradation. Proteins placed by automatic annotation (unreviewed entries).

Sub-pathway: D-glyceraldehyde 3-phosphate and acetaldehyde from 2-deoxy-alpha-D-ribose 1-phosphate
Step 2 of 2: deoxyribose-phosphate aldolase (EC 4.1.2.4). Genes: deoC (ALPR1_01705, A3HUU4)
  2-deoxy-D-ribose 5-phosphate = D-glyceraldehyde 3-phosphate + acetaldehyde [RHEA:12821]
